One subsystem of EMBL GEMs Pontibacter korlensis X14 1T, a genome-scale metabolic model of Pontibacter korlensis X14 1T: 3 reactions and 6 genes.
The model file names no subsystems; reactions are grouped by the subsystem or pathway that their identifiers have in BiGG, VMH, KEGG or MetaCyc, so a group may be only a fragment of its pathway.

- Myo-Inositol + NAD+ → H+ + NADH + 2-Inosose in the cytosol. Inositol 2-dehydrogenase (EC 1.1.1.18), encoded by WP_084694664.1.
- Acetoacetate + Succinyl-CoA → Acetoacetyl-CoA + Succinate in the cytosol. 3-oxoacid CoA-transferase (Succinyl-CoA: acetoacetate) (EC 2.8.3.5), encoded by WP_046312328.1 or WP_046312329.1 or (WP_046312328.1 and WP_046312329.1).
- Menaquinone 8 [cytosol] + Succinate [cytosol] + 2 H+ [periplasm] → Fumarate [cytosol] + 2 H+ [cytosol] + Menaquinol 8 [cytosol]. Fumarate reductase / succinate dehydrogenase (irreversible) (periplasmic, membrane potential dissipating), encoded by WP_046313547.1 and WP_046313548.1 and WP_046313549.1.

Genes: WP_046313547.1, WP_046313548.1, WP_046313549.1, WP_084694664.1, WP_046312328.1, WP_046312329.1

Subsystem: Central Metabolism